A KEGG organism pathway
Organism: Microvirga terrae (Prokaryotes > Bacteria > Alphaproteobacteria > Microvirga)
Derived from the reference map by orthology, which does not show that the pathway is active here.
Only part of this genome's gene assignments is listed here.

Reaction sequence 1
1) D-Glucuronate <=> D-Fructuronate (R01482, EC 5.3.1.12). Catalysed by glucuronate isomerase: uxaC (HPT29_011800).
2) D-Fructuronate <=> D-Mannonate. D-Mannonate + NAD+ <=> D-Fructuronate + NADH + H+ (R02454, EC 1.1.1.57). Catalysed by fructuronate reductase: HPT29_011825.
3) D-Mannonate <=> 2-Dehydro-3-deoxy-D-gluconate. D-Mannonate <=> 2-Dehydro-3-deoxy-D-gluconate + H2O (R05606, EC 4.2.1.8). Catalysed by mannonate dehydratase: uxuA (HPT29_011790); mannonate dehydratase: HPT29_009970.
4) 2-Dehydro-3-deoxy-D-gluconate <=> 2-Dehydro-3-deoxy-6-phospho-D-gluconate. ATP + 2-Dehydro-3-deoxy-D-gluconate <=> ADP + 2-Dehydro-3-deoxy-6-phospho-D-gluconate (R01541, EC 2.7.1.45). Catalysed by 2-dehydro-3-deoxygluconokinase: HPT29_007170.
5) 2-Dehydro-3-deoxy-6-phospho-D-gluconate <=> Pyruvate + D-Glyceraldehyde 3-phosphate. 2-Dehydro-3-deoxy-6-phospho-D-gluconate <=> D-Glyceraldehyde 3-phosphate + Pyruvate (R05605, EC 4.1.2.14). Catalysed by 2-dehydro-3-deoxyphosphogluconate aldolase / (4S)-4-hydroxy-2-oxoglutarate aldolase: eda (HPT29_007165).

Further reactions
  UDP-glucose <=> UDP-glucuronate. UDP-glucose + H2O + 2 NAD+ <=> UDP-glucuronate + 2 NADH + 2 H+ (R00286, EC 1.1.1.22). Catalysed by UDPglucose 6-dehydrogenase: HPT29_017580, HPT29_018030.
  Xylitol <=> D-Xylulose. Xylitol + NAD+ <=> D-Xylulose + NADH + H+ (R01896, EC 1.1.1.9). Catalysed by D-xylulose reductase: HPT29_004235.
  D-Xylulose <=> D-Xylulose 5-phosphate. ATP + D-Xylulose <=> ADP + D-Xylulose 5-phosphate (R01639, EC 2.7.1.17). Catalysed by xylulokinase: xylB (HPT29_011915).
  D-Glucose 1-phosphate => UDP-glucose. UTP + D-Glucose 1-phosphate <=> Diphosphate + UDP-glucose (R00289, EC 2.7.7.9). Catalysed by UTP--glucose-1-phosphate uridylyltransferase: HPT29_018000, HPT29_022090.
  D-Galacturonate <=> D-Tagaturonate (R01983, EC 5.3.1.12). Catalysed by glucuronate isomerase: uxaC.
  L-Xylulose <=> L-Lyxose (R01906, EC 5.3.1.-). Catalysed by L-rhamnose isomerase / sugar isomerase: rhaI (HPT29_007840).
  D-Xylose => D-Xylonolactone. D-Xylose + NAD+ <=> D-Xylonolactone + NADH + H+ (R01429, EC 1.1.1.175). Catalysed by D-xylose 1-dehydrogenase: HPT29_004385, HPT29_024330.
  D-Xylonate <=> 2-Dehydro-3-deoxy-D-xylonate. D-Xylonate <=> 2-Dehydro-3-deoxy-D-xylonate + H2O (R02429, EC 4.2.1.82). Catalysed by xylonate dehydratase: HPT29_022305.
  5-Dehydro-4-deoxy-D-glucuronate <=> (4S)-4,6-Dihydroxy-2,5-dioxohexanoate (R04383, EC 5.3.1.17). Catalysed by 4-deoxy-L-threo-5-hexosulose-uronate ketol-isomerase: kduI (HPT29_007985).
  4-Deoxy-L-threo-hex-4-enopyranuronate <=> 5-Dehydro-4-deoxy-D-glucuronate (R13196, EC 4.2.99.25). Catalysed by unsaturated pyranuronate lyase: HPT29_007995.
  2-Dehydro-3-deoxy-D-gluconate <=> (4S)-4,6-Dihydroxy-2,5-dioxohexanoate. 2-Dehydro-3-deoxy-D-gluconate + NAD+ <=> (4S)-4,6-Dihydroxy-2,5-dioxohexanoate + NADH + H+ (R01542, EC 1.1.1.127). Catalysed by 2-dehydro-3-deoxy-D-gluconate 5-dehydrogenase: kduD (HPT29_007990).
  D-Ribulose 5-phosphate <=> D-Xylulose 5-phosphate (R01529, EC 5.1.3.1). Catalysed by ribulose-phosphate 3-epimerase: rpe (HPT29_008720).
  D-Ribulose <=> D-Ribulose 5-phosphate. ATP + D-Ribulose <=> ADP + D-Ribulose 5-phosphate (R01526, EC 2.7.1.16). Catalysed by L-ribulokinase: HPT29_011890.
  L-Ribulose <=> L-Ribulose 5-phosphate. ATP + L-Ribulose <=> ADP + L-Ribulose 5-phosphate (R02439, EC 2.7.1.16). Catalysed by L-ribulokinase: HPT29_011890.
  L-Ribulose 5-phosphate <=> D-Xylulose 5-phosphate (R05850, EC 5.1.3.4). Catalysed by L-ribulose-5-phosphate 4-epimerase: araD (HPT29_011895).

This pathway is Pentose and glucuronate interconversions - Microvirga terrae.
KEGG pathway mtez00040
Class: Metabolism > Carbohydrate metabolism

Modules complete in this genome
  Glucuronate degradation, glucuronate => pyruvate + glyceraldehyde-3P (M00061)
